Betaine biosynthesis via choline pathway in Chordeiles acutipennis

Class: Amine and polyamine biosynthesis. Proteins placed by automatic annotation (unreviewed entries).

Sub-pathway: betaine aldehyde from choline (cytochrome c reductase route)
Step 1 of 1: choline dehydrogenase (EC 1.1.99.1). Genes: Chdh (CHOACU_R05931, A0A7L0TKD8)
  choline + A = betaine aldehyde + AH2 [RHEA:17433]
